Translation factors in Tepidimonas taiwanensis LMG 22826

Genome GCF_020162115.1 (Betaproteobacteria); 11 of 21 orthologous groups present.

- TufA, Translation elongation factor EF-Tu, a GTPase (COG0050): LCC91_RS13275 (WP_143898650.1, 396 aa)
- Pth, Peptidyl-tRNA hydrolase (COG0193; EC 3.1.1.29): LCC91_RS01660 (WP_224440988.1, 210 aa)
  an N-acyl-L-alpha-aminoacyl-tRNA + H2O = an N-acyl-L-amino acid + a tRNA + H(+)
- PrfA, Protein chain release factor RF1 (COG0216): LCC91_RS01040 (WP_058615660.1, 368 aa)
- Efp, Translation elongation factor P (EF-P)/translation initiation factor 5A (eIF-5A) (COG0231): LCC91_RS03160 (WP_043699492.1, 184 aa)
- Tsf, Translation elongation factor EF-Ts (COG0264): LCC91_RS05860 (WP_043703545.1, 298 aa)
- InfC, Translation initiation factor IF-3 (COG0290): LCC91_RS07135 (WP_082007550.1, 201 aa)
- InfA, Translation initiation factor IF-1 (COG0361): LCC91_RS02015 (WP_143897491.1, 89 aa), LCC91_RS12735 (WP_043700245.1, 72 aa)
- FusA, Translation elongation factor EF-G, a GTPase (COG0480): LCC91_RS13540 (WP_143898600.1, 700 aa)
- InfB, Translation initiation factor IF-2, a GTPase (COG0532): LCC91_RS05085 (WP_143897740.1, 960 aa)
- PrfB, Protein chain release factor PrfB (COG1186): LCC91_RS06685 (WP_143897358.1, 367 aa)
- PrfC, Peptide chain release factor RF-3 (COG4108): LCC91_RS09160 (WP_043703980.1, 538 aa)
Not found in this genome: SUI1 (COG0023), SUI2 (COG1093), GCD2 (COG1184), eRF1 (COG1503), GCD7 (COG1601), TIF6 (COG1976), EFB1 (COG2092), SelB (COG3276), TEF1 (COG5256), GCD11 (COG5257)
